Organism: Amycolatopsis bartoniae. Proteins placed by automatic annotation (unreviewed entries).

Sub-pathway: pyridoxal 5'-phosphate from pyridoxine 5'-phosphate
Step 1 of 1: pyridoxal 5'-phosphate synthase (EC 1.4.3.5). Genes: pdxH (GCM10017566_15860, A0A8H9IXL8)
  pyridoxine 5'-phosphate + O2 = pyridoxal 5'-phosphate + H2O2 [RHEA:15149]
  pyridoxamine 5'-phosphate + O2 + H2O = pyridoxal 5'-phosphate + H2O2 + NH4(+) [RHEA:15817]

Pathway: pyridoxal 5'-phosphate salvage (cofactor metabolism) in Amycolatopsis bartoniae.
